Selenocompound metabolism - Clostridium perfringens ATCC 13124
KEGG pathway cpf00450
Organism: Clostridium perfringens ATCC 13124 (Prokaryotes > Bacteria > Clostridia > Clostridium)
The steps and any description are KEGG's general ones. This genome's genes are matched to them by orthology.
Class: Metabolism > Metabolism of other amino acids

[Reactions]
  Hydrogen selenide => Selenophosphoric acid. ATP + Hydrogen selenide + H2O <=> AMP + Selenophosphoric acid + Orthophosphate (R03595, EC 2.7.9.3). Catalysed by selenide, water dikinase: selD (CPF_2374).
  L-Seryl-tRNA(Sec) + Selenophosphoric acid => L-Selenocysteinyl-tRNA(Sec). L-Seryl-tRNA(Sec) + Selenophosphoric acid <=> L-Selenocysteinyl-tRNA(Sec) + Orthophosphate (R08219, EC 2.9.1.1). Catalysed by L-seryl-tRNA(Ser) seleniumtransferase: selA (CPF_2373).
  L-Selenocystathionine => Selenohomocysteine. L-Selenocystathionine + H2O <=> Selenohomocysteine + Ammonia + Pyruvate (R04941, EC 4.4.1.13). Catalysed by cysteine-S-conjugate beta-lyase: metC (CPF_0169).
  Selenohomocysteine => L-Selenomethionine. Selenohomocysteine + 5-Methyltetrahydropteroyltri-L-glutamate <=> L-Selenomethionine + Tetrahydropteroyltri-L-glutamate (R09365, EC 2.1.1.13). Catalysed by 5-methyltetrahydrofolate--homocysteine methyltransferase: CPF_1670.
  L-Selenomethionine => Selenomethionyl-tRNA(Met). ATP + L-Selenomethionine + tRNA(Met) <=> AMP + Diphosphate + Selenomethionyl-tRNA(Met) (R04773, EC 6.1.1.10). Catalysed by methionyl-tRNA synthetase: metG (CPF_2846), metG (CPF_2847).
  Selenite => Hydrogen selenide. Hydrogen selenide + 3 NADP+ + 3 H2O <=> Selenite + 3 NADPH + 5 H+ (R03596, EC 1.8.1.9). Catalysed by thioredoxin reductase (NADPH): CPF_0785, CPF_2663, trxB (CPF_2750).
  Methylselenic acid => Methaneselenol. 2 NADPH + 2 H+ + Methylselenic acid <=> 2 NADP+ + 2 H2O + Methaneselenol (R09372, EC 1.8.1.9). Catalysed by thioredoxin reductase (NADPH): CPF_0785, CPF_2663, trxB.
